# Ribosome biogenesis in eukaryotes - Strongylocentrotus purpuratus (purple sea urchin)
KEGG pathway spu03008
Organism: Strongylocentrotus purpuratus (purple sea urchin) (Eukaryotes > Animals > other Deuterostomes > Echinoderms)
Projected from a reference pathway through KEGG orthologs, so not all of it need apply to this organism.
Class: Genetic Information Processing > Translation

Genes:
115919018: casein kinase II subunit beta isoform X1 [K03115]
579320: casein kinase II subunit beta isoform X4 [K03115]
580315: casein kinase II subunit alpha isoform X2 [K03097; EC 2.7.11.1]
nol6 (577631): nucleolar protein 6 [K14544]
580493: ribosomal RNA-processing protein 7 homolog A [K14545]
753002: ribosomal RNA-processing protein 7 homolog A [K14545]
wdr43 (592550): WD repeat-containing protein 43 [K14546]
105439894: U3 small nucleolar RNA-associated protein 4 homolog [K14548]
115920357: U3 small nucleolar RNA-associated protein 4 homolog [K14548]
579132: U3 small nucleolar RNA-associated protein 4 homolog [K14548]
utp15 (754239): UTP15, U3 small nucleolar ribonucleoprotein, homolog (S. cerevisiae)-like [K14549]
100893561: LOW QUALITY PROTEIN: HEAT repeat-containing protein 1 [K14550]
115928795: HEAT repeat-containing protein 1-like [K14550]
589888: HEAT repeat-containing protein 1 [K14550]
wdr75 (593812): WD repeat-containing protein 75 [K14552]
utp18 (579700): U3 small nucleolar RNA-associated protein 18 homolog isoform X1 [K14553]
115928715: WD repeat-containing protein 36-like [K14554]
574987: WD repeat-containing protein 36 [K14554]
tbl3 (100891641): transducin beta-like protein 3 [K14555]
wdr3 (755067): WD repeat-containing protein 3 [K14556]
utp6 (585038): U3 small nucleolar RNA-associated protein 6 homolog isoform X1 [K14557]
752047: periodic tryptophan protein 2 homolog isoform X1 [K14558]
mphosph10 (593611): U3 small nucleolar ribonucleoprotein protein MPP10 [K14559]
580752: U3 small nucleolar ribonucleoprotein protein IMP3 [K14560]
590066: U3 small nucleolar ribonucleoprotein protein IMP3 [K14560]
763729: U3 small nucleolar ribonucleoprotein protein IMP3 [K14560]
imp4 (583717): U3 small nucleolar ribonucleoprotein protein IMP4 [K14561]
591797: rRNA 2'-O-methyltransferase fibrillarin isoform X2 [K14563; EC 2.1.1.-]
752335: rRNA 2'-O-methyltransferase fibrillarin isoform X1 [K14563; EC 2.1.1.-]
115923981: nucleolar protein 56-like [K14564]
590067: nucleolar protein 56 [K14564]
nop58 (576016): nucleolar protein 58 [K14565]
115917922: NHP2-like protein 1 [K12845]
587294: NHP2-like protein 1 [K12845]
dkc1 (584530): H/ACA ribonucleoprotein complex subunit DKC1 [K11131; EC 5.4.99.-]
nhp2 (577044): H/ACA ribonucleoprotein complex subunit 2-like protein [K11129]
gar1 (592267): H/ACA ribonucleoprotein complex subunit 1 [K11128]
115918076: rRNA-processing protein FCF1 homolog [K14566]
586103: rRNA-processing protein FCF1 homolog isoform X1 [K14566]
585850: U3 small nucleolar RNA-associated protein 14 homolog A [K14567]
drosha (585199): ribonuclease 3 [K03685; EC 3.1.26.3]
emg1 (589275): ribosomal RNA small subunit methyltransferase NEP1 [K14568; EC 2.1.1.260]
bms1 (587885): ribosome biogenesis protein BMS1 homolog [K14569]
nat10 (576671): LOW QUALITY PROTEIN: RNA cytidine acetyltransferase [K14521; EC 2.3.1.-]
rcl1 (592597): RNA 3'-terminal phosphate cyclase-like protein [K11108]
pop1 (100889120): ribonucleases P/MRP protein subunit POP1 [K01164; EC 3.1.26.5]
576331: ribonuclease P protein subunit p38 [K14523; EC 3.1.26.5]
pop4 (579025): ribonuclease P protein subunit p29 [K03538; EC 3.1.26.5]
pop5 (581994): ribonuclease P/MRP protein subunit POP5 [K03537; EC 3.1.26.5]
593477: ribonuclease P protein subunit p25-like protein [K14525; EC 3.1.26.5]
pop7 (584273): ribonuclease P protein subunit p20 [K14527; EC 3.1.26.5]
115918647: ribonuclease P protein subunit p30-like [K03539; EC 3.1.26.5]
579142: ribonuclease P protein subunit p30 [K03539; EC 3.1.26.5]
100888699: RNA exonuclease 1 homolog isoform X1 [K14570; EC 3.1.-.-]
594475: small RNA degrading nuclease 5 isoform X1 [K14570; EC 3.1.-.-]
rexo2 (574901): oligoribonuclease, mitochondrial [K13288; EC 3.1.-.-]
578630: 5'-3' exoribonuclease 1 [K12618; EC 3.1.13.-]
xrn2 (590369): 5'-3' exoribonuclease 2 isoform X1 [K12619; EC 3.1.13.-]
gtpbp4 (575126): nucleolar GTP-binding protein 1 [K06943]
115918796: nucleolar GTP-binding protein 2-like [K14537]
585370: nucleolar GTP-binding protein 2 [K14537]
115919198: guanine nucleotide-binding protein-like NSN1 isoform X1 [K14538]
577855: guanine nucleotide-binding protein-like NSN1 [K14538]
580502: LOW QUALITY PROTEIN: nuclear valosin-containing protein-like [K14571]
575173: midasin [K14572]
581301: midasin [K14572]
rbm28 (578427): RNA-binding protein 28 [K14573]
nob1 (575793): RNA-binding protein NOB1 [K11883]
ran (581649): GTP-binding nuclear protein Ran isoform X1 [K07936]
xpo1 (575382): exportin-1 [K14290]
nmd3 (583639): 60S ribosomal export protein NMD3 [K07562]
586399: nuclear RNA export factor 1 [K14284]
764903: NTF2-related export protein 2 [K14285]
eif6 (579931): eukaryotic translation initiation factor 6 [K03264]
sbds (588936): LOW QUALITY PROTEIN: ribosome maturation protein SBDS [K14574]
efl1 (579471): elongation factor-like GTPase 1 [K14536; EC 3.6.5.-]
lsg1 (589934): large subunit GTPase 1 homolog [K14539; EC 3.6.1.-]
spata5 (585238): ATPase family protein 2 homolog [K14575]
ak6 (594469): adenylate kinase isoenzyme 6 [K18532; EC 2.7.4.3]
riok1 (588904): serine/threonine-protein kinase RIO1 [K07178; EC 2.7.11.1]
riok2 (579218): serine/threonine-protein kinase rio2 [K07179; EC 2.7.11.1]
115922030: small subunit ribosomal RNA [K01979]
115922394: small subunit ribosomal RNA [K01979]
115922395: small subunit ribosomal RNA [K01979]
115922895: small subunit ribosomal RNA [K01979]
115922896: small subunit ribosomal RNA [K01979]
115922897: small subunit ribosomal RNA [K01979]
115922898: small subunit ribosomal RNA [K01979]
115922013: 5.8S ribosomal RNA [K01986]
115922397: 5.8S ribosomal RNA [K01986]
115922398: 5.8S ribosomal RNA [K01986]
115922892: 5.8S ribosomal RNA [K01986]
115922903: 5.8S ribosomal RNA [K01986]
115922904: 5.8S ribosomal RNA [K01986]
115922905: 5.8S ribosomal RNA [K01986]
115922396: large subunit ribosomal RNA [K01982]
115922899: large subunit ribosomal RNA [K01982]
115922900: large subunit ribosomal RNA [K01982]
115922901: large subunit ribosomal RNA [K01982]
115922902: large subunit ribosomal RNA [K01982]
115921876: 5S ribosomal RNA [K01981]
115921877: 5S ribosomal RNA [K01981]
115921878: 5S ribosomal RNA [K01981]
115921879: 5S ribosomal RNA [K01981]
115921880: 5S ribosomal RNA [K01981]
115921881: 5S ribosomal RNA [K01981]
115921882: 5S ribosomal RNA [K01981]
115921883: 5S ribosomal RNA [K01981]
115921884: 5S ribosomal RNA [K01981]
115921885: 5S ribosomal RNA [K01981]
115921886: 5S ribosomal RNA [K01981]
115921887: 5S ribosomal RNA [K01981]
115921888: 5S ribosomal RNA [K01981]
115921889: 5S ribosomal RNA [K01981]
115921890: 5S ribosomal RNA [K01981]
115921891: 5S ribosomal RNA [K01981]
115921892: 5S ribosomal RNA [K01981]
115921893: 5S ribosomal RNA [K01981]
115921894: 5S ribosomal RNA [K01981]
115921896: 5S ribosomal RNA [K01981]
115921897: 5S ribosomal RNA [K01981]
115921898: 5S ribosomal RNA [K01981]
115921899: 5S ribosomal RNA [K01981]
115921900: 5S ribosomal RNA [K01981]
115921901: 5S ribosomal RNA [K01981]
115921902: 5S ribosomal RNA [K01981]
115921903: 5S ribosomal RNA [K01981]
115921904: 5S ribosomal RNA [K01981]
115921905: 5S ribosomal RNA [K01981]
115921906: 5S ribosomal RNA [K01981]
115921907: 5S ribosomal RNA [K01981]
115921908: 5S ribosomal RNA [K01981]
115921909: 5S ribosomal RNA [K01981]
115921910: 5S ribosomal RNA [K01981]
115921911: 5S ribosomal RNA [K01981]
115921912: 5S ribosomal RNA [K01981]
115921913: 5S ribosomal RNA [K01981]
115921914: 5S ribosomal RNA [K01981]
115921915: 5S ribosomal RNA [K01981]
115921916: 5S ribosomal RNA [K01981]
115921917: 5S ribosomal RNA [K01981]
115921918: 5S ribosomal RNA [K01981]
115921919: 5S ribosomal RNA [K01981]
115921920: 5S ribosomal RNA [K01981]
115921921: 5S ribosomal RNA [K01981]
115921922: 5S ribosomal RNA [K01981]
115921923: 5S ribosomal RNA [K01981]
115921924: 5S ribosomal RNA [K01981]
115921925: 5S ribosomal RNA [K01981]
115921926: 5S ribosomal RNA [K01981]
115921927: 5S ribosomal RNA [K01981]
115921928: 5S ribosomal RNA [K01981]
115921929: 5S ribosomal RNA [K01981]
115921930: 5S ribosomal RNA [K01981]
115921931: 5S ribosomal RNA [K01981]
115921932: 5S ribosomal RNA [K01981]
115921933: 5S ribosomal RNA [K01981]
115921934: 5S ribosomal RNA [K01981]
115921935: 5S ribosomal RNA [K01981]
115921936: 5S ribosomal RNA [K01981]
115921937: 5S ribosomal RNA [K01981]
115921938: 5S ribosomal RNA [K01981]
115921939: 5S ribosomal RNA [K01981]
115921940: 5S ribosomal RNA [K01981]
115921941: 5S ribosomal RNA [K01981]
115921942: 5S ribosomal RNA [K01981]
115921943: 5S ribosomal RNA [K01981]
115921944: 5S ribosomal RNA [K01981]
115921945: 5S ribosomal RNA [K01981]
115921946: 5S ribosomal RNA [K01981]
115921947: 5S ribosomal RNA [K01981]
115921948: 5S ribosomal RNA [K01981]
115921949: 5S ribosomal RNA [K01981]
115921950: 5S ribosomal RNA [K01981]
115921951: 5S ribosomal RNA [K01981]
115921952: 5S ribosomal RNA [K01981]
115921953: 5S ribosomal RNA [K01981]
115921954: 5S ribosomal RNA [K01981]
115921955: 5S ribosomal RNA [K01981]
115921957: 5S ribosomal RNA [K01981]
115921958: 5S ribosomal RNA [K01981]
115921959: 5S ribosomal RNA [K01981]
115921960: 5S ribosomal RNA [K01981]
115921961: 5S ribosomal RNA [K01981]
115921963: 5S ribosomal RNA [K01981]
115921964: 5S ribosomal RNA [K01981]
115921965: 5S ribosomal RNA [K01981]
115921966: 5S ribosomal RNA [K01981]
115921967: 5S ribosomal RNA [K01981]
115921968: 5S ribosomal RNA [K01981]
115921969: 5S ribosomal RNA [K01981]
115921970: 5S ribosomal RNA [K01981]
115921971: 5S ribosomal RNA [K01981]
115921972: 5S ribosomal RNA [K01981]
115921974: 5S ribosomal RNA [K01981]
115921975: 5S ribosomal RNA [K01981]
115921976: 5S ribosomal RNA [K01981]
115921977: 5S ribosomal RNA [K01981]
115921978: 5S ribosomal RNA [K01981]
115921979: 5S ribosomal RNA [K01981]
115921980: 5S ribosomal RNA [K01981]
115921981: 5S ribosomal RNA [K01981]
115921982: 5S ribosomal RNA [K01981]
115921983: 5S ribosomal RNA [K01981]
115921984: 5S ribosomal RNA [K01981]
115921985: 5S ribosomal RNA [K01981]
115921986: 5S ribosomal RNA [K01981]
115921987: 5S ribosomal RNA [K01981]
115921988: 5S ribosomal RNA [K01981]
115921989: 5S ribosomal RNA [K01981]
115921990: 5S ribosomal RNA [K01981]
115921991: 5S ribosomal RNA [K01981]
115921992: 5S ribosomal RNA [K01981]
115921993: 5S ribosomal RNA [K01981]
115921994: 5S ribosomal RNA [K01981]
115921995: 5S ribosomal RNA [K01981]
115921996: 5S ribosomal RNA [K01981]
115921997: 5S ribosomal RNA [K01981]
115921998: 5S ribosomal RNA [K01981]
115921999: 5S ribosomal RNA [K01981]
115922000: 5S ribosomal RNA [K01981]
115922001: 5S ribosomal RNA [K01981]
115922002: 5S ribosomal RNA [K01981]
115922003: 5S ribosomal RNA [K01981]
115922004: 5S ribosomal RNA [K01981]
115922007: 5S ribosomal RNA [K01981]
115922008: 5S ribosomal RNA [K01981]
115922014: 5S ribosomal RNA [K01981]
115922025: 5S ribosomal RNA [K01981]
115922031: 5S ribosomal RNA [K01981]
115922032: 5S ribosomal RNA [K01981]
115922033: 5S ribosomal RNA [K01981]
115922034: 5S ribosomal RNA [K01981]
115922035: 5S ribosomal RNA [K01981]
115922036: 5S ribosomal RNA [K01981]
115922037: 5S ribosomal RNA [K01981]
115922038: 5S ribosomal RNA [K01981]
115922039: 5S ribosomal RNA [K01981]
115922040: 5S ribosomal RNA [K01981]
115922041: 5S ribosomal RNA [K01981]
115922042: 5S ribosomal RNA [K01981]
115922043: 5S ribosomal RNA [K01981]
115922044: 5S ribosomal RNA [K01981]
115922045: 5S ribosomal RNA [K01981]
115922046: 5S ribosomal RNA [K01981]
115922047: 5S ribosomal RNA [K01981]
115922048: 5S ribosomal RNA [K01981]
115922049: 5S ribosomal RNA [K01981]
115922050: 5S ribosomal RNA [K01981]
115922051: 5S ribosomal RNA [K01981]
115922052: 5S ribosomal RNA [K01981]
115922053: 5S ribosomal RNA [K01981]
115922054: 5S ribosomal RNA [K01981]
115922055: 5S ribosomal RNA [K01981]
115922056: 5S ribosomal RNA [K01981]
115922057: 5S ribosomal RNA [K01981]
115922058: 5S ribosomal RNA [K01981]
115922059: 5S ribosomal RNA [K01981]
115922060: 5S ribosomal RNA [K01981]
115922061: 5S ribosomal RNA [K01981]
115922062: 5S ribosomal RNA [K01981]
115922063: 5S ribosomal RNA [K01981]
115922064: 5S ribosomal RNA [K01981]
115926113: 5S ribosomal RNA [K01981]
115926136: 5S ribosomal RNA [K01981]
115926168: 5S ribosomal RNA [K01981]
115926185: 5S ribosomal RNA [K01981]
115926198: 5S ribosomal RNA [K01981]
115926215: 5S ribosomal RNA [K01981]
115926242: 5S ribosomal RNA [K01981]
115926320: 5S ribosomal RNA [K01981]
115926356: 5S ribosomal RNA [K01981]
115926382: 5S ribosomal RNA [K01981]
115926409: 5S ribosomal RNA [K01981]
115926441: 5S ribosomal RNA [K01981]
115926470: 5S ribosomal RNA [K01981]
115926500: 5S ribosomal RNA [K01981]
115926530: 5S ribosomal RNA [K01981]
115926566: 5S ribosomal RNA [K01981]
115926586: 5S ribosomal RNA [K01981]
115926601: 5S ribosomal RNA [K01981]
115926618: 5S ribosomal RNA [K01981]
115926628: 5S ribosomal RNA [K01981]
115926638: 5S ribosomal RNA [K01981]
115926655: 5S ribosomal RNA [K01981]
115926665: 5S ribosomal RNA [K01981]
115926680: 5S ribosomal RNA [K01981]
115926696: 5S ribosomal RNA [K01981]
115926708: 5S ribosomal RNA [K01981]
115926718: 5S ribosomal RNA [K01981]
115926737: 5S ribosomal RNA [K01981]
115926748: 5S ribosomal RNA [K01981]
115926773: 5S ribosomal RNA [K01981]
115926782: 5S ribosomal RNA [K01981]
115926802: 5S ribosomal RNA [K01981]
115926824: 5S ribosomal RNA [K01981]
115926837: 5S ribosomal RNA [K01981]
115926849: 5S ribosomal RNA [K01981]
115926862: 5S ribosomal RNA [K01981]
115926874: 5S ribosomal RNA [K01981]
115926898: 5S ribosomal RNA [K01981]
115926965: 5S ribosomal RNA [K01981]
115926999: 5S ribosomal RNA [K01981]
115927086: 5S ribosomal RNA [K01981]
115927118: 5S ribosomal RNA [K01981]
115927163: 5S ribosomal RNA [K01981]
115927187: 5S ribosomal RNA [K01981]
115927209: 5S ribosomal RNA [K01981]
115927232: 5S ribosomal RNA [K01981]
115927249: 5S ribosomal RNA [K01981]
115927262: 5S ribosomal RNA [K01981]
115927276: 5S ribosomal RNA [K01981]
115927299: 5S ribosomal RNA [K01981]
115927332: 5S ribosomal RNA [K01981]
115927366: 5S ribosomal RNA [K01981]
115927403: 5S ribosomal RNA [K01981]
115927417: 5S ribosomal RNA [K01981]
115927443: 5S ribosomal RNA [K01981]
115927457: 5S ribosomal RNA [K01981]
115927481: 5S ribosomal RNA [K01981]
115927503: 5S ribosomal RNA [K01981]
115927529: 5S ribosomal RNA [K01981]
115927560: 5S ribosomal RNA [K01981]
115927588: 5S ribosomal RNA [K01981]
115927617: 5S ribosomal RNA [K01981]
115927648: 5S ribosomal RNA [K01981]
115927673: 5S ribosomal RNA [K01981]
115927702: 5S ribosomal RNA [K01981]
115927721: 5S ribosomal RNA [K01981]
115927747: 5S ribosomal RNA [K01981]
115927780: 5S ribosomal RNA [K01981]
115927844: 5S ribosomal RNA [K01981]
115927857: 5S ribosomal RNA [K01981]
115927883: 5S ribosomal RNA [K01981]
115927907: 5S ribosomal RNA [K01981]
115927938: 5S ribosomal RNA [K01981]
115927958: 5S ribosomal RNA [K01981]
115927980: 5S ribosomal RNA [K01981]
115927997: 5S ribosomal RNA [K01981]
115928013: 5S ribosomal RNA [K01981]
115928035: 5S ribosomal RNA [K01981]
115928048: 5S ribosomal RNA [K01981]
115928062: 5S ribosomal RNA [K01981]
115928075: 5S ribosomal RNA [K01981]
115928090: 5S ribosomal RNA [K01981]
115928115: 5S ribosomal RNA [K01981]
115928143: 5S ribosomal RNA [K01981]
115928154: 5S ribosomal RNA [K01981]
115928171: 5S ribosomal RNA [K01981]
115928191: 5S ribosomal RNA [K01981]
115928209: 5S ribosomal RNA [K01981]
115928231: 5S ribosomal RNA [K01981]
115928245: 5S ribosomal RNA [K01981]
115928262: 5S ribosomal RNA [K01981]
115928292: 5S ribosomal RNA [K01981]
115928310: 5S ribosomal RNA [K01981]
115928330: 5S ribosomal RNA [K01981]
115928355: 5S ribosomal RNA [K01981]
115928423: 5S ribosomal RNA [K01981]
115928441: 5S ribosomal RNA [K01981]
115928460: 5S ribosomal RNA [K01981]
115928479: 5S ribosomal RNA [K01981]
115928507: 5S ribosomal RNA [K01981]
115928531: 5S ribosomal RNA [K01981]
115928562: 5S ribosomal RNA [K01981]
115928581: 5S ribosomal RNA [K01981]
115928593: 5S ribosomal RNA [K01981]
115928611: 5S ribosomal RNA [K01981]
115928624: 5S ribosomal RNA [K01981]
115928636: 5S ribosomal RNA [K01981]
115928646: 5S ribosomal RNA [K01981]
115928655: 5S ribosomal RNA [K01981]
115928669: 5S ribosomal RNA [K01981]
115928680: 5S ribosomal RNA [K01981]
115928694: 5S ribosomal RNA [K01981]
115928709: 5S ribosomal RNA [K01981]
115928734: 5S ribosomal RNA [K01981]
115928760: 5S ribosomal RNA [K01981]
115928789: 5S ribosomal RNA [K01981]
115928811: 5S ribosomal RNA [K01981]
115928828: 5S ribosomal RNA [K01981]
115928851: 5S ribosomal RNA [K01981]
115928874: 5S ribosomal RNA [K01981]
115928892: 5S ribosomal RNA [K01981]
115928937: 5S ribosomal RNA [K01981]
115929000: 5S ribosomal RNA [K01981]
115929023: 5S ribosomal RNA [K01981]
115929036: 5S ribosomal RNA [K01981]
115929049: 5S ribosomal RNA [K01981]
115929078: 5S ribosomal RNA [K01981]
115929103: 5S ribosomal RNA [K01981]
115929123: 5S ribosomal RNA [K01981]
115929132: 5S ribosomal RNA [K01981]
115929145: 5S ribosomal RNA [K01981]
115929155: 5S ribosomal RNA [K01981]
115929167: 5S ribosomal RNA [K01981]
115929184: 5S ribosomal RNA [K01981]
115929200: 5S ribosomal RNA [K01981]
115929211: 5S ribosomal RNA [K01981]
115929232: 5S ribosomal RNA [K01981]
115929247: 5S ribosomal RNA [K01981]
115929257: 5S ribosomal RNA [K01981]
115929279: 5S ribosomal RNA [K01981]
115929305: 5S ribosomal RNA [K01981]
115929326: 5S ribosomal RNA [K01981]
115929342: 5S ribosomal RNA [K01981]
115929355: 5S ribosomal RNA [K01981]
115929376: 5S ribosomal RNA [K01981]
115929430: 5S ribosomal RNA [K01981]
115929436: 5S ribosomal RNA [K01981]
115929447: 5S ribosomal RNA [K01981]
115920072: small nucleolar RNA U3 [K14483]
115922015: small nucleolar RNA U3 [K14483]
115922016: small nucleolar RNA U3 [K14483]
115922017: small nucleolar RNA U3 [K14483]
115922018: small nucleolar RNA U3 [K14483]
115922020: small nucleolar RNA U3 [K14483]
115923704: small nucleolar RNA U3 [K14483]
115924986: small nucleolar RNA U3 [K14483]
115925748: small nucleolar RNA U3 [K14483]
